Pathway: Glycine, serine and threonine metabolism - Marisediminicola antarctica
KEGG pathway mant00260
Organism: Marisediminicola antarctica (Prokaryotes > Bacteria > Actinomycetota > Marisediminicola)
The steps and any description are KEGG's general ones. This genome's genes are matched to them by orthology.
Class: Metabolism > Amino acid metabolism

Threonine biosynthesis, aspartate => homoserine => threonine (module M00018, complete in this genome):
(1) L-Aspartate => 4-Phospho-L-aspartate. ATP + L-Aspartate <=> ADP + 4-Phospho-L-aspartate (R00480, EC 2.7.2.4). Catalysed by aspartate kinase: BHD05_00465.
(2) 4-Phospho-L-aspartate => L-Aspartate 4-semialdehyde. L-Aspartate 4-semialdehyde + Orthophosphate + NADP+ <=> 4-Phospho-L-aspartate + NADPH + H+ (R02291, EC 1.2.1.11). Catalysed by aspartate-semialdehyde dehydrogenase: BHD05_00460.
(3) L-Aspartate 4-semialdehyde <=> L-Homoserine. L-Homoserine + NAD+ <=> L-Aspartate 4-semialdehyde + NADH + H+ (R01773, EC 1.1.1.3). Catalysed by homoserine dehydrogenase: BHD05_08300. Alternatively: L-Homoserine + NADP+ <=> L-Aspartate 4-semialdehyde + NADPH + H+ (R01775, EC 1.1.1.3). Catalysed by homoserine dehydrogenase: BHD05_08300.
(4) L-Homoserine => O-Phospho-L-homoserine. ATP + L-Homoserine <=> ADP + O-Phospho-L-homoserine (R01771, EC 2.7.1.39). Catalysed by homoserine kinase: BHD05_08310.
(5) O-Phospho-L-homoserine => L-Threonine. O-Phospho-L-homoserine + H2O <=> L-Threonine + Orthophosphate (R01466, EC 4.2.3.1). Catalysed by threonine synthase: BHD05_08305.

Betaine biosynthesis, choline => betaine (module M00555, complete in this genome):
(1) Choline => Betaine aldehyde. Choline + Oxygen <=> Betaine aldehyde + Hydrogen peroxide (R01022, EC 1.1.3.17). Catalysed by choline oxidase: BHD05_14485.
(2) Betaine aldehyde => Betaine. Betaine aldehyde + NAD+ + H2O <=> Betaine + NADH + 2 H+ (R02565, EC 1.2.1.8). Catalysed by betaine-aldehyde dehydrogenase: BHD05_08435, BHD05_14490. Alternatively: Betaine aldehyde + NADP+ + H2O <=> Betaine + NADPH + 2 H+ (R02566, EC 1.2.1.8). Catalysed by betaine-aldehyde dehydrogenase: BHD05_08435, BHD05_14490. Alternatively: Betaine aldehyde + Oxygen + H2O <=> Betaine + Hydrogen peroxide (R08211, EC 1.1.3.17). Catalysed by choline oxidase: BHD05_14485.

Serine biosynthesis, glycerate-3P => serine (module M00020, complete in this genome):
(1) 3-Phospho-D-glycerate <=> 3-Phosphonooxypyruvate. 3-Phospho-D-glycerate + NAD+ <=> 3-Phosphonooxypyruvate + NADH + H+ (R01513, EC 1.1.1.95). Catalysed by D-3-phosphoglycerate dehydrogenase / 2-oxoglutarate reductase: BHD05_14985.
(2) 3-Phosphonooxypyruvate <=> O-Phospho-L-serine. O-Phospho-L-serine + 2-Oxoglutarate <=> 3-Phosphonooxypyruvate + L-Glutamate (R04173, EC 2.6.1.52). Catalysed by phosphoserine aminotransferase: BHD05_05600.
(3) O-Phospho-L-serine => L-Serine. O-Phospho-L-serine + H2O <=> L-Serine + Orthophosphate (R00582, EC 3.1.3.3). Catalysed by phosphoserine phosphatase: BHD05_10755.

Glycine cleavage system (module M00621, complete in this genome):
(1) Glycine + Lipoylprotein <=> [Protein]-S8-aminomethyldihydrolipoyllysine + CO2 (R03425, EC 1.4.4.2). Catalysed by glycine cleavage system P protein (glycine dehydrogenase): BHD05_06790.
(2) [Protein]-S8-aminomethyldihydrolipoyllysine + Tetrahydrofolate <=> Dihydrolipoylprotein + 5,10-Methylenetetrahydrofolate + Ammonia (R04125, EC 2.1.2.10). Catalysed by glycine cleavage system T protein (aminomethyltransferase): BHD05_06780.
(3) Dihydrolipoylprotein => Lipoylprotein. Dihydrolipoylprotein + NAD+ <=> Lipoylprotein + NADH + H+ (R03815, EC 1.8.1.4). Catalysed by dihydrolipoyl dehydrogenase: BHD05_09985.
(4) From the substrate of step 2: Glycine + Tetrahydrofolate => Ammonia + 5,10-Methylenetetrahydrofolate. Glycine + Tetrahydrofolate + NAD+ <=> 5,10-Methylenetetrahydrofolate + Ammonia + CO2 + NADH + H+ (R01221, EC 1.4.1.27). Catalysed by glycine cleavage system P protein (glycine dehydrogenase): BHD05_06790; dihydrolipoyl dehydrogenase: BHD05_09985; glycine cleavage system T protein (aminomethyltransferase): BHD05_06780; glycine cleavage system H protein: BHD05_06785.

Further reactions:
Glycine <=> L-Serine. 5,10-Methylenetetrahydrofolate + Glycine + H2O <=> Tetrahydrofolate + L-Serine (R00945, EC 2.1.2.1). Catalysed by glycine hydroxymethyltransferase: BHD05_05135.
L-Serine => Pyruvate. L-Serine <=> Pyruvate + Ammonia (R00220, EC 4.3.1.17, 4.3.1.19). Catalysed by L-serine dehydratase: BHD05_05070; threonine dehydratase: BHD05_06615.
L-Serine + L-Homocysteine => L-Cystathionine. L-Serine + L-Homocysteine <=> L-Cystathionine + H2O (R01290, EC 4.2.1.22). Catalysed by cystathionine beta-synthase: BHD05_00610.
L-Threonine <=> Glycine. L-Threonine <=> Glycine + Acetaldehyde (R00751, EC 4.1.2.48). Catalysed by threonine aldolase: BHD05_02805.
Glycine <=> L-Allothreonine. L-Allothreonine <=> Glycine + Acetaldehyde (R06171, EC 4.1.2.48). Catalysed by threonine aldolase: BHD05_02805.
L-Threonine => 2-Oxobutanoate. L-Threonine <=> 2-Oxobutanoate + Ammonia (R00996, EC 4.3.1.19). Catalysed by threonine dehydratase: BHD05_06615.
L-Serine => L-Cysteine. L-Serine + Hydrogen sulfide <=> L-Cysteine + H2O (R00891, EC 4.2.1.22). Catalysed by cystathionine beta-synthase: BHD05_00610.
L-Serine => L-Tryptophan. L-Serine + Indoleglycerol phosphate <=> L-Tryptophan + D-Glyceraldehyde 3-phosphate + H2O (R02722, EC 4.2.1.20). Catalysed by tryptophan synthase alpha chain: BHD05_10540; tryptophan synthase beta chain: BHD05_10535.
D-Glycerate => 2-Phospho-D-glycerate. D-Glycerate + ATP <=> 2-Phospho-D-glycerate + ADP (R08572, EC 2.7.1.165). Catalysed by glycerate 2-kinase: BHD05_00560.
2-Phospho-D-glycerate <=> 3-Phospho-D-glycerate (R01518, EC 5.4.2.11). Catalysed by 2,3-bisphosphoglycerate-dependent phosphoglycerate mutase: BHD05_05440.

Modules complete in this genome:
Serine biosynthesis, glycerate-3P => serine (M00020)
Threonine biosynthesis, aspartate => homoserine => threonine (M00018)
Betaine biosynthesis, choline => betaine (M00555)
Glycine cleavage system (M00621)
